One subsystem of EMBL GEMs Aidingimonas halophila DSM 19219, a genome-scale metabolic model of Aidingimonas halophila DSM 19219: 3 reactions and 1 gene.
The model file names no subsystems; reactions are grouped by the subsystem or pathway that their identifiers have in BiGG, VMH, KEGG or MetaCyc, so a group may be only a fragment of its pathway.

1. Fatty acid  CoA ligase  hexadecanoate, EC 6.2.1.3
   ATP + CoA + Hexadecanoate (n-C16:0) → AMP + Palmitoyl-CoA (n-C16:0CoA) + Diphosphate  (cytosol)
   Genes: WP_092570719.1

2. Fatty acid  CoA ligase  hexadecenoate
   ATP + CoA + Hexadecenoate (n-C16:1) → AMP + Hexadecenoyl-CoA (n-C16:1CoA) + Diphosphate  (cytosol)
   Genes: WP_092570719.1

3. Fatty acid  CoA ligase  octadecenoate
   ATP + CoA + Octadecenoate (n-C18:1) → AMP + Octadecenoyl-CoA (n-C18:1CoA) + Diphosphate  (cytosol)
   Genes: WP_092570719.1

Subsystem: Fatty acid activation